Organism: Rhodoferax ferrireducens T118 DSM 15236, genome GCF_000013605.1 (Betaproteobacteria); 33 of 33 orthologous groups of one pathway present.

- RplA, Ribosomal protein L1 (COG0081): RFER_RS18210 (WP_011465862.1, 231 aa)
- RplB, Ribosomal protein L2 (COG0090): RFER_RS19270 (WP_011466055.1, 274 aa)
- RplC, Ribosomal protein L3 (COG0087): RFER_RS19285 (WP_011466058.1, 228 aa)
- RplD, Ribosomal protein L4 (COG0088): RFER_RS19280 (WP_011466057.1, 206 aa)
- RplE, Ribosomal protein L5 (COG0094): RFER_RS21430 (WP_011466475.1, 179 aa)
- RplF, Ribosomal protein L6P/L9E (COG0097): RFER_RS21415 (WP_011466472.1, 177 aa)
- RplI, Ribosomal protein L9 (COG0359): RFER_RS11100 (WP_011464488.1, 150 aa)
- RplJ, Ribosomal protein L10 (COG0244): RFER_RS18205 (WP_011465861.1, 178 aa)
- RplK, Ribosomal protein L11 (COG0080): RFER_RS18215 (WP_011465863.1, 143 aa)
- RplL, Ribosomal protein L7/L12 (COG0222): RFER_RS18200 (WP_011465860.1, 123 aa)
- RplM, Ribosomal protein L13 (COG0102): RFER_RS03585 (WP_011463044.1, 143 aa)
- RplN, Ribosomal protein L14 (COG0093): RFER_RS21440 (WP_011466477.1, 122 aa)
- RplO, Ribosomal protein L15 (COG0200): RFER_RS21400 (WP_011466468.1, 143 aa)
- RplP, Ribosomal protein L16/L10AE (COG0197): RFER_RS19250 (WP_011466051.1, 138 aa)
- RplQ, Ribosomal protein L17 (COG0203): RFER_RS21365 (WP_011466461.1, 132 aa)
- RplR, Ribosomal protein L18 (COG0256): RFER_RS21410 (WP_011466471.1, 121 aa)
- RplS, Ribosomal protein L19 (COG0335): RFER_RS07065 (WP_011463706.1, 126 aa)
- RplT, Ribosomal protein L20 (COG0292): RFER_RS06725 (WP_011463641.1, 119 aa)
- RplU, Ribosomal protein L21 (COG0261): RFER_RS06365 (WP_041790293.1, 103 aa)
- RplV, Ribosomal protein L22 (COG0091): RFER_RS19260 (WP_011466053.1, 109 aa)
- RplW, Ribosomal protein L23 (COG0089): RFER_RS19275 (WP_011466056.1, 108 aa)
- RplX, Ribosomal protein L24 (COG0198): RFER_RS21435 (WP_011466476.1, 106 aa)
- RplY, Ribosomal protein L25 (general stress protein Ctc) (COG1825): RFER_RS08410 (WP_011463959.1, 223 aa)
- RpmA, Ribosomal protein L27 (COG0211): RFER_RS06370 (WP_011463571.1, 85 aa)
- RpmB, Ribosomal protein L28 (COG0227): RFER_RS16095 (WP_011465452.1, 77 aa)
- RpmC, Ribosomal protein L29 (COG0255): RFER_RS19245 (WP_011466050.1, 68 aa)
- RpmD, Ribosomal protein L30/L7E (COG1841): RFER_RS23660 (WP_011466469.1, 60 aa)
- RpmE, Ribosomal protein L31 (COG0254): RFER_RS14670 (WP_041790807.1, 91 aa)
- RpmF, Ribosomal protein L32 (COG0333): RFER_RS08750 (WP_011464025.1, 60 aa)
- RpmG, Ribosomal protein L33 (COG0267): RFER_RS16100 (WP_011465453.1, 56 aa)
- RpmH, Ribosomal protein L34 (COG0230): RFER_RS21500 (WP_006299042.1, 44 aa)
- RpmI, Ribosomal protein L35 (COG0291): RFER_RS06720 (WP_041791621.1, 67 aa)
- RpmJ, Ribosomal protein L36 (COG0257): RFER_RS23655 (WP_084795560.1, 37 aa)

Pathway or system: Ribosome 50S subunit.
